One subsystem of EMBL GEMs Legionella waltersii ATCC 51914, a genome-scale metabolic model of Legionella waltersii ATCC 51914: 3 reactions and 2 genes.
The model file names no subsystems; reactions are grouped by the subsystem or pathway that their identifiers have in BiGG, VMH, KEGG or MetaCyc, so a group may be only a fragment of its pathway.

reaction | equation | compartment | EC | gene rule | PMID
DCTP deaminase | CTP + H+ + H2O → Ammonium + UTP | cytosol | 3.5.4.13 | WP_058480801.1 | -
ITP:cytidine 5'-phosphotransferase | Cytidine + ITP → CMP + H+ + IDP | cytosol | 2.7.1.48 | WP_058480604.1 | -
Uridine kinase (ITP:Uridine) | ITP + Uridine → H+ + IDP + UMP | cytosol | 2.7.1.48 | WP_058480604.1 | -

Genes: WP_058480801.1, WP_058480604.1

Subsystem: Pyrimidine metabolism